Reactions with no subsystem in Saccharomyces eubayanus (part 20 of 20)
Subsystem of ecModel_batch_improved (Yeast-Species-GEMs, ec_Saccharomyces_eubayanus_GEM), a genome-scale metabolic model of Saccharomyces eubayanus. It holds 3516 reactions and 650 genes.

- H+ [cytoplasm] + cytidine 2'-phosphate [cytoplasm] => H+ [extracellular] + cytidine 2'-phosphate [extracellular]. Cytidine- 2'- Monophosphate transport in via proton symport (reversible), no gene assigned. NOTES: added after the Biolog update (PR #149); seed:rxn05724;cytidine 2'-phosphate_P Source
- H2O + 2',3'-cyclic UMP => H+ + uridine 2'-phosphate in the cytoplasm. cyclic phosphodiesterase (EC 3.1.4.37), no gene assigned. NOTES: added after the Biolog update (PR #149); rhea:37239;2',3'-cyclic UMP_P Source
- H+ [extracellular] + 2',3'-cyclic UMP [extracellular] => H+ [cytoplasm] + 2',3'-cyclic UMP [cytoplasm]. 2',3'-Cyclic UMP transport in via proton symport, no gene assigned. NOTES: added after the Biolog update (PR #149); seed:rxn11402;2',3'-cyclic UMP_P Source
- H+ [cytoplasm] + 2',3'-cyclic UMP [cytoplasm] => H+ [extracellular] + 2',3'-cyclic UMP [extracellular]. 2',3'-Cyclic UMP transport in via proton symport (reversible), no gene assigned. NOTES: added after the Biolog update (PR #149); seed:rxn11402;2',3'-cyclic UMP_P Source
- H2O + 3-sulfino-L-alanine => L-alanine + sulphite in the cytoplasm. 3-Sulfino-L-alanine 4-carboxy-lyase (EC 3.13.1.-), no gene assigned. NOTES: added after the Biolog update (PR #149); rhea:28278;3-sulfino-L-alanine_S Source
- H+ [extracellular] + 3-sulfino-L-alanine [extracellular] => H+ [cytoplasm] + 3-sulfino-L-alanine [cytoplasm]. 3-Sulfino-L-alanine transport via proton antiport, no gene assigned. NOTES: added after the Biolog update (PR #149); seed:rxn12567;3-sulfino-L-alanine_S Source
- H+ [cytoplasm] + 3-sulfino-L-alanine [cytoplasm] => H+ [extracellular] + 3-sulfino-L-alanine [extracellular]. 3-Sulfino-L-alanine transport via proton antiport (reversible), no gene assigned. NOTES: added after the Biolog update (PR #149); seed:rxn12567;3-sulfino-L-alanine_S Source
- H2O + 3'-AMP => adenosine + phosphate in the cytoplasm. adenosine 3'-phosphate phosphohydrolase (EC 3.1.3.6), no gene assigned. NOTES: added after the Biolog update (PR #149); rhea:27898;3'-AMP_P Source
- 3'-AMP [extracellular] => 3'-AMP [cytoplasm]. 3AMP transport via diffusion (extracellular to periplasm), no gene assigned. NOTES: added after the Biolog update (PR #149); seed:rxn07973;3'-AMP_P Source
- 3'-AMP [cytoplasm] => 3'-AMP [extracellular]. 3AMP transport via diffusion (extracellular to periplasm) (reversible), no gene assigned. NOTES: added after the Biolog update (PR #149); seed:rxn07973;3'-AMP_P Source
- H2O + 6-O-alpha-D-glucopyranosyl-D-fructofuranose => D-fructose + D-glucose in the cytoplasm. alpha-glucosidase (EC 3.2.1.20), no gene assigned. NOTES: added after the Biolog update (PR #149); sabiork:11700;6-O-alpha-D-glucopyranosyl-D-fructofuranose_C Source
- H+ [extracellular] + 6-O-alpha-D-glucopyranosyl-D-fructofuranose [extracellular] => H+ [cytoplasm] + 6-O-alpha-D-glucopyranosyl-D-fructofuranose [cytoplasm]. Palatinose transport in via proton symport, no gene assigned. NOTES: added after the Biolog update (PR #149); seed:rxn05629;6-O-alpha-D-glucopyranosyl-D-fructofuranose_C Source
- H+ [cytoplasm] + 6-O-alpha-D-glucopyranosyl-D-fructofuranose [cytoplasm] => H+ [extracellular] + 6-O-alpha-D-glucopyranosyl-D-fructofuranose [extracellular]. Palatinose transport in via proton symport (reversible), no gene assigned. NOTES: added after the Biolog update (PR #149); seed:rxn05629;6-O-alpha-D-glucopyranosyl-D-fructofuranose_C Source
- H+ [extracellular] + 5-dehydro-D-gluconate [extracellular] => H+ [cytoplasm] + 5-dehydro-D-gluconate [cytoplasm]. 5-Dehydro-D-gluconate transport via proton symport, no gene assigned. NOTES: added after the Biolog update (PR #149); rhea:28819;5-dehydro-D-gluconate_C Source
- H+ [cytoplasm] + 5-dehydro-D-gluconate [cytoplasm] => H+ [extracellular] + 5-dehydro-D-gluconate [extracellular]. 5-Dehydro-D-gluconate transport via proton symport (reversible), no gene assigned. NOTES: added after the Biolog update (PR #149); rhea:28819;5-dehydro-D-gluconate_C Source
- H2O + Ala-Asp => L-aspartate + L-alanine in the vacuole. dipeptidase (EC 3.4.13.18), no gene assigned. NOTES: added after the Biolog update (PR #149); rhea:37267;Ala-Asp_N Source
- H+ [extracellular] + Ala-Asp [extracellular] => H+ [cytoplasm] + Ala-Asp [cytoplasm]. ala-L-asp-L transport via proton symport, encoded by A0A0L8RHU6_SACEU or A0A0L8RG23_SACEU. NOTES: added after the Biolog update (PR #149); seed:rxn12628;Ala-Asp_N Source
- H+ [cytoplasm] + Ala-Asp [cytoplasm] => H+ [vacuole] + Ala-Asp [vacuole]. ala-L-asp-L transport via proton symport, no gene assigned. NOTES: added after the Biolog update (PR #149); seed:rxn12628;Ala-Asp_N Source
- H+ [vacuole] + Ala-Asp [vacuole] => H+ [cytoplasm] + Ala-Asp [cytoplasm]. ala-L-asp-L transport via proton symport (reversible), no gene assigned. NOTES: added after the Biolog update (PR #149); seed:rxn12628;Ala-Asp_N Source
- H+ [cytoplasm] + Ala-Asp [cytoplasm] => H+ [extracellular] + Ala-Asp [extracellular]. ala-L-asp-L transport via proton symport (reversible), encoded by A0A0L8RHU6_SACEU or A0A0L8RG23_SACEU. NOTES: added after the Biolog update (PR #149); seed:rxn12628;Ala-Asp_N Source
- H2O + 2',3'-cyclic CMP => H+ + cytidine 2'-phosphate in the cytoplasm. cyclic phosphodiesterase (EC 3.1.4.37), no gene assigned. NOTES: added after the Biolog update (PR #149); rhea:41956;cytidine 2'-phosphate_P Source
- H+ [extracellular] + 2',3'-cyclic CMP [extracellular] => H+ [cytoplasm] + 2',3'-cyclic CMP [cytoplasm]. 2',3'-Cyclic CMP transport in via proton symport, no gene assigned. NOTES: added after the Biolog update (PR #149); seed:rxn11401;2',3'-cyclic CMP_P Source
- H+ [cytoplasm] + 2',3'-cyclic CMP [cytoplasm] => H+ [extracellular] + 2',3'-cyclic CMP [extracellular]. 2',3'-Cyclic CMP transport in via proton symport (reversible), no gene assigned. NOTES: added after the Biolog update (PR #149); seed:rxn11401;2',3'-cyclic CMP_P Source
- ATP + D-tagatose => ADP + H+ + D-tagatofuranose 6-phosphate in the cytoplasm. ATP:D-tagatose 6-phosphotransferase (EC 2.7.1.101), no gene assigned. NOTES: added after the Biolog update (PR #149); seed:rxn02094;D-tagatose_C Source
- D-tagatose [extracellular] => D-tagatose [cytoplasm]. D-tagatose uptake via diffusion, encoded by Saccharomyces_eubayanus@Seq_1250 or A0A0L8REI9_SACEU or Saccharomyces_eubayanus@Seq_1544 or A0A0L8RKY6_SACEU or A0A0L8RJZ8_SACEU or A0A0L8RJZ8_SACEU or Saccharomyces_eubayanus@Seq_2475 or A0A0L8RIK4_SACEU or A0A0L8RPF3_SACEU or A0A0L8RDZ5_SACEU or A0A0L8RPF3_SACEU or A0A0L8RIA4_SACEU or Saccharomyces_eubayanus@Seq_3765 or Saccharomyces_eubayanus@Seq_4101. NOTES: added after the Biolog update (PR #149); bigg:TAGAT_Dt;D-tagatose_C Source
- D-tagatose [cytoplasm] => D-tagatose [extracellular]. D-tagatose uptake via diffusion (reversible), encoded by Saccharomyces_eubayanus@Seq_1250 or A0A0L8REI9_SACEU or Saccharomyces_eubayanus@Seq_1544 or A0A0L8RKY6_SACEU or A0A0L8RJZ8_SACEU or A0A0L8RJZ8_SACEU or Saccharomyces_eubayanus@Seq_2475 or A0A0L8RIK4_SACEU or A0A0L8RPF3_SACEU or A0A0L8RDZ5_SACEU or A0A0L8RPF3_SACEU or A0A0L8RIA4_SACEU or Saccharomyces_eubayanus@Seq_3765 or Saccharomyces_eubayanus@Seq_4101. NOTES: added after the Biolog update (PR #149); bigg:TAGAT_Dt;D-tagatose_C Source
- H+ [extracellular] + Ala-Gln [extracellular] => H+ [cytoplasm] + Ala-Gln [cytoplasm]. Ala-Gln transport via proton symport, encoded by A0A0L8RHU6_SACEU or A0A0L8RG23_SACEU. NOTES: added after the Biolog update (PR #149); seed:rxn12568;Ala-Gln_N Source
- H+ [cytoplasm] + Ala-Gln [cytoplasm] => H+ [vacuole] + Ala-Gln [vacuole]. Ala-Gln transport via proton symport, no gene assigned. NOTES: added after the Biolog update (PR #149); seed:rxn12568;Ala-Gln_N Source
- H2O + Ala-Gln => L-glutamine + L-alanine in the vacuole. cytosol nonspecific dipeptidase (EC 3.4.13.18), no gene assigned. NOTES: added after the Biolog update (PR #149); rhea:37275;Ala-Gln_N Source
- H+ [vacuole] + Ala-Gln [vacuole] => H+ [cytoplasm] + Ala-Gln [cytoplasm]. Ala-Gln transport via proton symport (reversible), no gene assigned. NOTES: added after the Biolog update (PR #149); seed:rxn12568;Ala-Gln_N Source
- H+ [cytoplasm] + Ala-Gln [cytoplasm] => H+ [extracellular] + Ala-Gln [extracellular]. Ala-Gln transport via proton symport (reversible), encoded by A0A0L8RHU6_SACEU or A0A0L8RG23_SACEU. NOTES: added after the Biolog update (PR #149); seed:rxn12568;Ala-Gln_N Source
- H+ [cytoplasm] + Ala-Glu [cytoplasm] => H+ [vacuole] + Ala-Glu [vacuole]. L-alanyl-L-glutamate transport in via proton symport, no gene assigned. NOTES: added after the Biolog update (PR #149); rhea:35131;Ala-Glu_N Source
- H2O + Ala-Glu => L-glutamate + L-alanine in the vacuole. L-alanyl-gamma-L-glutamate peptidase (EC 3.4.13.18), no gene assigned. NOTES: added after the Biolog update (PR #149); rhea:29335;Ala-Glu_N Source
- H+ [vacuole] + Ala-Glu [vacuole] => H+ [cytoplasm] + Ala-Glu [cytoplasm]. L-alanyl-L-glutamate transport in via proton symport (reversible), no gene assigned. NOTES: added after the Biolog update (PR #149); rhea:35131;Ala-Glu_N Source
- H+ [cytoplasm] + Ala-Glu [cytoplasm] => H+ [extracellular] + Ala-Glu [extracellular]. L-alanyl-L-glutamate transport in via proton symport (reversible), encoded by A0A0L8RHU6_SACEU or A0A0L8RG23_SACEU. NOTES: added after the Biolog update (PR #149); rhea:35131;Ala-Glu_N Source
- H+ [extracellular] + Ala-Glu [extracellular] => H+ [cytoplasm] + Ala-Glu [cytoplasm]. L-alanyl-L-glutamate transport in via proton symport, encoded by A0A0L8RHU6_SACEU or A0A0L8RG23_SACEU. NOTES: added after the Biolog update (PR #149); rhea:35131;Ala-Glu_N Source
- H+ [cytoplasm] + Ala-Thr [cytoplasm] => H+ [vacuole] + Ala-Thr [vacuole]. Ala-Thr transport via proton symport, no gene assigned. NOTES: added after the Biolog update (PR #149); Ala-Thr_N Source
- H2O + Ala-Thr => L-alanine + L-threonine in the vacuole. Cytosol non-specific dipeptidase (EC 3.4.13.18), no gene assigned. NOTES: added after the Biolog update (PR #149); rhea:37299;Ala-Thr_N Source
- H+ [vacuole] + Ala-Thr [vacuole] => H+ [cytoplasm] + Ala-Thr [cytoplasm]. Ala-Thr transport via proton symport (reversible), no gene assigned. NOTES: added after the Biolog update (PR #149); Ala-Thr_N Source
- H+ [cytoplasm] + Ala-Thr [cytoplasm] => H+ [extracellular] + Ala-Thr [extracellular]. Ala-Thr transport via proton symport (extracellular to cytosol) (reversible), encoded by A0A0L8RHU6_SACEU or A0A0L8RG23_SACEU. NOTES: added after the Biolog update (PR #149); Ala-Thr_N Source
- H+ [extracellular] + Ala-Thr [extracellular] => H+ [cytoplasm] + Ala-Thr [cytoplasm]. Ala-Thr transport via proton symport (extracellular to cytosol), encoded by A0A0L8RHU6_SACEU or A0A0L8RG23_SACEU. NOTES: added after the Biolog update (PR #149); Ala-Thr_N Source
- H+ [extracellular] + Gly-Asn [extracellular] => H+ [cytoplasm] + Gly-Asn [cytoplasm]. Gly-Asn transport via proton symport (extracellular to cytosol), encoded by A0A0L8RHU6_SACEU or A0A0L8RG23_SACEU. NOTES: added after the Biolog update (PR #149); Gly-Asn_N Source
- H+ [cytoplasm] + Gly-Asn [cytoplasm] => H+ [vacuole] + Gly-Asn [vacuole]. Gly-Asn transport via proton symport, no gene assigned. NOTES: added after the Biolog update (PR #149); Gly-Asn_N Source
- H2O + Gly-Asn => L-asparagine + L-glycine in the vacuole. Cytosol non-specific dipeptidase (EC 3.4.13.18), no gene assigned. NOTES: added after the Biolog update (PR #149); rhea:37307;Gly-Asn_N Source
- H+ [vacuole] + Gly-Asn [vacuole] => H+ [cytoplasm] + Gly-Asn [cytoplasm]. Gly-Asn transport via proton symport (reversible), no gene assigned. NOTES: added after the Biolog update (PR #149); Gly-Asn_N Source
- H+ [cytoplasm] + Gly-Asn [cytoplasm] => H+ [extracellular] + Gly-Asn [extracellular]. Gly-Asn transport via proton symport (extracellular to cytosol) (reversible), encoded by A0A0L8RHU6_SACEU or A0A0L8RG23_SACEU. NOTES: added after the Biolog update (PR #149); Gly-Asn_N Source
- glycerol 1-phosphate [extracellular] => glycerol 1-phosphate [cytoplasm]. glycerol 1-phosphate transport, no gene assigned. NOTES: added after the Biolog update (PR #149); glycerol 1-phosphate_P Source
- H2O + glycerol 1-phosphate => glycerol + phosphate in the cytoplasm. glycerol-1-phosphate phosphohydrolase, encoded by A0A0L8RKJ6_SACEU or A0A0L8RHY0_SACEU. NOTES: added after the Biolog update (PR #149); glycerol 1-phosphate_P Source
- glycerol 1-phosphate [cytoplasm] => glycerol 1-phosphate [extracellular]. glycerol 1-phosphate transport (reversible), no gene assigned. NOTES: added after the Biolog update (PR #149); glycerol 1-phosphate_P Source
- H+ [extracellular] + O-phosphonatooxy-D-serine(2-) [extracellular] => H+ [cytoplasm] + O-phosphonatooxy-D-serine(2-) [cytoplasm]. D-O-Phosphoserine transport in/out via proton symport, no gene assigned. NOTES: added after the Biolog update (PR #149); seed:rxn05639;O-phosphonatooxy-D-serine(2-)_P Source
- H2O + O-phosphonatooxy-D-serine(2-) => phosphate + D-Serine in the cytoplasm. D-O-Phosphoserine phosphohydrolase (EC 3.1.3.3), no gene assigned. NOTES: added after the Biolog update (PR #149); rhea:24873;O-phosphonatooxy-D-serine(2-)_P Source
- phosphate + D-Serine => H2O + O-phosphonatooxy-D-serine(2-) in the cytoplasm. D-O-Phosphoserine phosphohydrolase (reversible) (EC 3.1.3.3), no gene assigned. NOTES: added after the Biolog update (PR #149); rhea:24873;O-phosphonatooxy-D-serine(2-)_P Source
- H+ [cytoplasm] + O-phosphonatooxy-D-serine(2-) [cytoplasm] => H+ [extracellular] + O-phosphonatooxy-D-serine(2-) [extracellular]. D-O-Phosphoserine transport in/out via proton symport (reversible), no gene assigned. NOTES: added after the Biolog update (PR #149); seed:rxn05639;O-phosphonatooxy-D-serine(2-)_P Source
- H2O + L-cysteate => ammonium + pyruvate + sulphite in the cytoplasm. L-cysteate bisulfite-lyase (deaminating) (EC 4.4.1.25), no gene assigned. NOTES: added after the Biolog update (PR #149); rhea:13441;L-cysteate_S Source
- H2O + 2',3'-cyclic GMP => H+ + guanosine 2'-monophosphate in the cytoplasm. cyclic phosphodiesterase (EC 3.1.4.37), no gene assigned. NOTES: added after the Biolog update (PR #149); rhea:37211;guanosine 2'-monophosphate_P Source
- H2O + thymidine 3'-monophosphate => phosphate + thymidine in the cytoplasm. deoxynucleotide 3'-phosphatase (EC 3.1.3.34), no gene assigned. NOTES: added after the Biolog update (PR #149); rhea:37247;thymidine 3'-monophosphate_P Source
- H2O + Ala-His => L-histidine + L-alanine in the vacuole. Cytosol non-specific dipeptidase (EC 3.4.13.18), no gene assigned. NOTES: added after the Biolog update (PR #149); rhea:37283;Ala-His_N Source
- H2O + Gly-Gln => L-glutamine + L-glycine in the vacuole. Cytosol non-specific dipeptidase (EC 3.4.13.18), no gene assigned. NOTES: added after the Biolog update (PR #149); rhea:37315;Gly-Gln_N Source
- H+ [extracellular] + L-cysteate [extracellular] => H+ [cytoplasm] + L-cysteate [cytoplasm]. L-Cysteate transport via proton symport, no gene assigned. NOTES: added after the Biolog update (PR #149); seed:rxn12602;L-cysteate_S Source
- H+ [cytoplasm] + L-cysteate [cytoplasm] => H+ [extracellular] + L-cysteate [extracellular]. L-Cysteate transport via proton symport (reversible), no gene assigned. NOTES: added after the Biolog update (PR #149); seed:rxn12602;L-cysteate_S Source
- H+ [extracellular] + 2-hydroxyethane-1-sulfonate [extracellular] => H+ [cytoplasm] + 2-hydroxyethane-1-sulfonate [cytoplasm]. 2-Hydroxyethanesulfonate transport via proton symport, no gene assigned. NOTES: added after the Biolog update (PR #149); seed:rxn12535;2-hydroxyethane-1-sulfonate_S Source
- H+ [cytoplasm] + 2-hydroxyethane-1-sulfonate [cytoplasm] => H+ [extracellular] + 2-hydroxyethane-1-sulfonate [extracellular]. 2-Hydroxyethanesulfonate transport via proton symport (reversible), no gene assigned. NOTES: added after the Biolog update (PR #149); seed:rxn12535;2-hydroxyethane-1-sulfonate_S Source
- H+ [extracellular] + Gly-Gln [extracellular] => H+ [cytoplasm] + Gly-Gln [cytoplasm]. Gly-Gln transport via proton symport, encoded by A0A0L8RHU6_SACEU or A0A0L8RG23_SACEU. NOTES: added after the Biolog update (PR #149); seed:rxn12555;Gly-Gln_N Source
- H+ [cytoplasm] + Gly-Gln [cytoplasm] => H+ [vacuole] + Gly-Gln [vacuole]. Gly-Gln transport via proton symport, no gene assigned. NOTES: added after the Biolog update (PR #149); seed:rxn12555;Gly-Gln_N Source
- H+ [vacuole] + Gly-Gln [vacuole] => H+ [cytoplasm] + Gly-Gln [cytoplasm]. Gly-Gln transport via proton symport (reversible), no gene assigned. NOTES: added after the Biolog update (PR #149); seed:rxn12555;Gly-Gln_N Source
- H+ [cytoplasm] + Gly-Gln [cytoplasm] => H+ [extracellular] + Gly-Gln [extracellular]. Gly-Gln transport via proton symport (reversible), encoded by A0A0L8RHU6_SACEU or A0A0L8RG23_SACEU. NOTES: added after the Biolog update (PR #149); seed:rxn12555;Gly-Gln_N Source
- H+ [extracellular] + O(4)-phospho-L-tyrosine [extracellular] => H+ [cytoplasm] + O(4)-phospho-L-tyrosine [cytoplasm]. Phosphotyrosine transport via proton symport, no gene assigned. NOTES: added after the Biolog update (PR #149); seed:rxn12580;O(4)-phospho-L-tyrosine_P Source
- H+ [cytoplasm] + O(4)-phospho-L-tyrosine [cytoplasm] => H+ [extracellular] + O(4)-phospho-L-tyrosine [extracellular]. Phosphotyrosine transport via proton symport (reversible), no gene assigned. NOTES: added after the Biolog update (PR #149); seed:rxn12580;O(4)-phospho-L-tyrosine_P Source
- H+ [extracellular] + Ala-His [extracellular] => H+ [cytoplasm] + Ala-His [cytoplasm]. Ala-His transport via proton symport, encoded by A0A0L8RHU6_SACEU or A0A0L8RG23_SACEU. NOTES: added after the Biolog update (PR #149); seed:rxn12594;Ala-His_N Source
- H+ [cytoplasm] + Ala-His [cytoplasm] => H+ [vacuole] + Ala-His [vacuole]. Ala-His transport via proton symport, no gene assigned. NOTES: added after the Biolog update (PR #149); seed:rxn12594;Ala-His_N Source
- H+ [vacuole] + Ala-His [vacuole] => H+ [cytoplasm] + Ala-His [cytoplasm]. Ala-His transport via proton symport (reversible), no gene assigned. NOTES: added after the Biolog update (PR #149); seed:rxn12594;Ala-His_N Source
- H+ [cytoplasm] + Ala-His [cytoplasm] => H+ [extracellular] + Ala-His [extracellular]. Ala-His transport via proton symport (reversible), encoded by A0A0L8RHU6_SACEU or A0A0L8RG23_SACEU. NOTES: added after the Biolog update (PR #149); seed:rxn12594;Ala-His_N Source
- thymidine 3'-monophosphate [extracellular] => thymidine 3'-monophosphate [cytoplasm]. thymidine 3-monophosphate transport, no gene assigned. NOTES: added after the Biolog update (PR #149); thymidine 3'-monophosphate_P Source
- thymidine 3'-monophosphate [cytoplasm] => thymidine 3'-monophosphate [extracellular]. thymidine 3-monophosphate transport (reversible), no gene assigned. NOTES: added after the Biolog update (PR #149); thymidine 3'-monophosphate_P Source
- thymidine 5'-monophosphate [extracellular] => thymidine 5'-monophosphate [cytoplasm]. thymidine 5-monophosphate transport, no gene assigned. NOTES: added after the Biolog update (PR #149); thymidine 5'-monophosphate_P Source
- H2O + thymidine 5'-monophosphate => phosphate + thymidine in the cytoplasm. nucleotide-specific phosphatase (thymidine 5'-monophosphate), no gene assigned. NOTES: added after the Biolog update (PR #149); thymidine 5'-monophosphate_P Source
- thymidine 5'-monophosphate [cytoplasm] => thymidine 5'-monophosphate [extracellular]. thymidine 5-monophosphate transport (reversible), no gene assigned. NOTES: added after the Biolog update (PR #149); thymidine 5'-monophosphate_P Source
- H+ [extracellular] + Gly-Glu [extracellular] => H+ [cytoplasm] + Gly-Glu [cytoplasm]. Gly-Glu transport via proton symport (extracellular to cytosol), encoded by A0A0L8RHU6_SACEU or A0A0L8RG23_SACEU. NOTES: added after the Biolog update (PR #149); Gly-Glu_N Source
- H+ [cytoplasm] + Gly-Glu [cytoplasm] => H+ [vacuole] + Gly-Glu [vacuole]. Gly-Glu transport via proton symport (cytosol to vacuole), no gene assigned. NOTES: added after the Biolog update (PR #149); Gly-Glu_N Source
- H2O + Gly-Glu => L-glutamate + L-glycine in the vacuole. cytosol nonspecific dipeptidase (EC 3.4.13.18), no gene assigned. NOTES: added after the Biolog update (PR #149); rhea:36463;Gly-Glu_N Source
- H+ [vacuole] + Gly-Glu [vacuole] => H+ [cytoplasm] + Gly-Glu [cytoplasm]. Gly-Glu transport via proton symport (cytosol to vacuole) (reversible), no gene assigned. NOTES: added after the Biolog update (PR #149); Gly-Glu_N Source
- H+ [cytoplasm] + Gly-Glu [cytoplasm] => H+ [extracellular] + Gly-Glu [extracellular]. Gly-Glu transport via proton symport (extracellular to cytosol) (reversible), encoded by A0A0L8RHU6_SACEU or A0A0L8RG23_SACEU. NOTES: added after the Biolog update (PR #149); Gly-Glu_N Source
- 2',3'-cyclic GMP [extracellular] => 2',3'-cyclic GMP [cytoplasm]. 23cGMP transport via diffusion (extracellular to periplasm), no gene assigned. NOTES: added after the Biolog update (PR #149); seed:rxn07927;2',3'-cyclic GMP_P Source
- 2',3'-cyclic GMP [cytoplasm] => 2',3'-cyclic GMP [extracellular]. 23cGMP transport via diffusion (extracellular to periplasm) (reversible), no gene assigned. NOTES: added after the Biolog update (PR #149); seed:rxn07927;2',3'-cyclic GMP_P Source
- H+ [extracellular] + 2-phospho-D-glyceric acid [extracellular] => 2-phospho-D-glyceric acid [cytoplasm] + H+ [cytoplasm]. D-Glycerate 2-phosphate transport in/out via proton symport, no gene assigned. NOTES: added after the Biolog update (PR #149); seed:rxn05474;2-phospho-D-glyceric acid_P Source
- 2-phospho-D-glyceric acid [cytoplasm] + H+ [cytoplasm] => H+ [extracellular] + 2-phospho-D-glyceric acid [extracellular]. D-Glycerate 2-phosphate transport in/out via proton symport (reversible), no gene assigned. NOTES: added after the Biolog update (PR #149); seed:rxn05474;2-phospho-D-glyceric acid_P Source
- H+ [extracellular] + 3-phosphonato-D-glycerate(3-) [extracellular] => 3-phosphonato-D-glycerate(3-) [cytoplasm] + H+ [cytoplasm]. 3-Phospho-D-glycerate transport in/out via proton symport, no gene assigned. NOTES: added after the Biolog update (PR #149); seed:rxn05479;3-phosphonato-D-glycerate(3-)_P Source
- 3-phosphonato-D-glycerate(3-) [cytoplasm] + H+ [cytoplasm] => H+ [extracellular] + 3-phosphonato-D-glycerate(3-) [extracellular]. 3-Phospho-D-glycerate transport in/out via proton symport (reversible), no gene assigned. NOTES: added after the Biolog update (PR #149); seed:rxn05479;3-phosphonato-D-glycerate(3-)_P Source
- D-glucose 1-phosphate [extracellular] => D-glucose 1-phosphate [cytoplasm]. D-glucose 1-phosphate transport via diffusion, no gene assigned. NOTES: added after the Biolog update (PR #149); seed:rxn08545;D-glucose 1-phosphate_P Source
- D-glucose 1-phosphate [cytoplasm] => D-glucose 1-phosphate [extracellular]. D-glucose 1-phosphate transport via diffusion (reversible), no gene assigned. NOTES: added after the Biolog update (PR #149); seed:rxn08545;D-glucose 1-phosphate_P Source
- carbamoyl phosphate [extracellular] => carbamoyl phosphate [cytoplasm]. carbamoyl phosphate nuclear transport via diffusion, no gene assigned. NOTES: added after the Biolog update (PR #149); seed:rxn09823;carbamoyl phosphate_P Source
- carbamoyl phosphate [cytoplasm] => carbamoyl phosphate [extracellular]. carbamoyl phosphate nuclear transport via diffusion (reversible), no gene assigned. NOTES: added after the Biolog update (PR #149); seed:rxn09823;carbamoyl phosphate_P Source
- H+ [extracellular] + 3-phospho-serine [extracellular] => 3-phospho-serine [cytoplasm] + H+ [cytoplasm]. O-Phospho-L-serine transport in via proton symport, no gene assigned. NOTES: added after the Biolog update (PR #149); seed:rxn05640;3-phospho-serine_P Source
- 3-phospho-serine [cytoplasm] + H+ [cytoplasm] => H+ [extracellular] + 3-phospho-serine [extracellular]. O-Phospho-L-serine transport in via proton symport (reversible), no gene assigned. NOTES: added after the Biolog update (PR #149); seed:rxn05640;3-phospho-serine_P Source
- H+ [extracellular] + D-mannose 1-phosphate [extracellular] => D-mannose 1-phosphate [cytoplasm] + H+ [cytoplasm]. MAN1P transport in/out via proton symport, no gene assigned. NOTES: added after the Biolog update (PR #149); seed:rxn05609;D-mannose 1-phosphate_P Source
- D-mannose 1-phosphate [cytoplasm] + H+ [cytoplasm] => H+ [extracellular] + D-mannose 1-phosphate [extracellular]. MAN1P transport in/out via proton symport (reversible), no gene assigned. NOTES: added after the Biolog update (PR #149); seed:rxn05609;D-mannose 1-phosphate_P Source
- choline phosphate [extracellular] => choline phosphate [cytoplasm]. Choline phosphate intracellular transport, no gene assigned. NOTES: added after the Biolog update (PR #149); bigg:CHOLPtg;choline phosphate_P Source
- choline phosphate [cytoplasm] => choline phosphate [extracellular]. Choline phosphate intracellular transport (reversible), no gene assigned. NOTES: added after the Biolog update (PR #149); bigg:CHOLPtg;choline phosphate_P Source
- 2',3'-cyclic AMP [extracellular] => 2',3'-cyclic AMP [cytoplasm]. 23cAMP transport via diffusion (extracellular to periplasm), no gene assigned. NOTES: added after the Biolog update (PR #149); seed:rxn07925;2',3'-cyclic AMP_P Source
- 2',3'-cyclic AMP [cytoplasm] => 2',3'-cyclic AMP [extracellular]. 23cAMP transport via diffusion (extracellular to periplasm) (reversible), no gene assigned. NOTES: added after the Biolog update (PR #149); seed:rxn07925;2',3'-cyclic AMP_P Source
- H+ [extracellular] + adenosine 2'-phosphate [extracellular] => adenosine 2'-phosphate [cytoplasm] + H+ [cytoplasm]. Adenosine- 2'-Monophosphate transport in via proton symport, no gene assigned. NOTES: added after the Biolog update (PR #149); seed:rxn05721;CMP_P Source
- adenosine 2'-phosphate + H2O => adenosine + phosphate in the cytoplasm. alkaline phosphatase (EC 3.1.3.-), no gene assigned. NOTES: added after the Biolog update (PR #149); rhea:37343;adenosine 2'-phosphate_P Source
- adenosine 2'-phosphate [cytoplasm] + H+ [cytoplasm] => H+ [extracellular] + adenosine 2'-phosphate [extracellular]. Adenosine- 2'-Monophosphate transport in via proton symport (reversible), no gene assigned. NOTES: added after the Biolog update (PR #149); seed:rxn05721;CMP_P Source
- D-Glucosamine [extracellular] => D-Glucosamine [cytoplasm]. D-glucosamine transport via diffusion (extracellular to periplasm), no gene assigned. NOTES: added after the Biolog update (PR #149); seed:rxn08593;D-Glucosamine_C Source
- D-Glucosamine [cytoplasm] => D-Glucosamine [extracellular]. D-glucosamine transport via diffusion (extracellular to periplasm) (reversible), no gene assigned. NOTES: added after the Biolog update (PR #149); seed:rxn08593;D-Glucosamine_C Source
- 2-deoxy-D-ribose [extracellular] => 2-deoxy-D-ribose [cytoplasm]. 2-deoxy-D-ribose transport, encoded by Saccharomyces_eubayanus@Seq_1250 or A0A0L8REI9_SACEU or Saccharomyces_eubayanus@Seq_1544 or A0A0L8RKY6_SACEU or A0A0L8RJZ8_SACEU or A0A0L8RJZ8_SACEU or Saccharomyces_eubayanus@Seq_2475 or A0A0L8RIK4_SACEU or A0A0L8RPF3_SACEU or A0A0L8RDZ5_SACEU or A0A0L8RPF3_SACEU or A0A0L8RIA4_SACEU or Saccharomyces_eubayanus@Seq_3765 or Saccharomyces_eubayanus@Seq_4101. NOTES: added after the Biolog update (PR #149); 2-deoxy-D-ribose_C Source
- 2-deoxy-D-ribose [cytoplasm] => 2-deoxy-D-ribose [extracellular]. 2-deoxy-D-ribose transport (reversible), encoded by Saccharomyces_eubayanus@Seq_1250 or A0A0L8REI9_SACEU or Saccharomyces_eubayanus@Seq_1544 or A0A0L8RKY6_SACEU or A0A0L8RJZ8_SACEU or A0A0L8RJZ8_SACEU or Saccharomyces_eubayanus@Seq_2475 or A0A0L8RIK4_SACEU or A0A0L8RPF3_SACEU or A0A0L8RDZ5_SACEU or A0A0L8RPF3_SACEU or A0A0L8RIA4_SACEU or Saccharomyces_eubayanus@Seq_3765 or Saccharomyces_eubayanus@Seq_4101. NOTES: added after the Biolog update (PR #149); 2-deoxy-D-ribose_C Source
- H+ [extracellular] + L-citrulline [extracellular] => H+ [cytoplasm] + L-citrulline [cytoplasm]. L-Citrulline transport in via proton symport, encoded by A0A0L8RK29_SACEU or A0A0L8RN80_SACEU or A0A0L8RI56_SACEU or A0A0L8RFY0_SACEU or A0A0L8RMB0_SACEU or A0A0L8RL44_SACEU or A0A0L8RE62_SACEU or A0A0L8RPE7_SACEU or A0A0L8RE62_SACEU or A0A0L8RMK4_SACEU. NOTES: added after the Biolog update (PR #149); seed:rxn05674;L-citrulline_N Source
- H+ [cytoplasm] + L-citrulline [cytoplasm] => H+ [extracellular] + L-citrulline [extracellular]. L-Citrulline transport in via proton symport (reversible), encoded by A0A0L8RK29_SACEU or A0A0L8RN80_SACEU or A0A0L8RI56_SACEU or A0A0L8RFY0_SACEU or A0A0L8RMB0_SACEU or A0A0L8RL44_SACEU or A0A0L8RE62_SACEU or A0A0L8RPE7_SACEU or A0A0L8RE62_SACEU or A0A0L8RMK4_SACEU. NOTES: added after the Biolog update (PR #149); seed:rxn05674;L-citrulline_N Source
- glycerone [extracellular] => glycerone [cytoplasm]. Dihydroxyacetone transport via facilitated diffusion, no gene assigned. NOTES: added after the Biolog update (PR #149); seed:rxn05532;glycerone_C Source
- glycerone [cytoplasm] => glycerone [extracellular]. Dihydroxyacetone transport via facilitated diffusion (reversible), no gene assigned. NOTES: added after the Biolog update (PR #149); seed:rxn05532;glycerone_C Source
- N-acetyl-L-glutamate [extracellular] => N-acetyl-L-glutamate [cytoplasm]. N-acetyl-L-glutamate transport, no gene assigned. NOTES: added after the Biolog update (PR #149); N-acetyl-L-glutamate_N Source
- N-acetyl-L-glutamate [cytoplasm] => N-acetyl-L-glutamate [mitochondrion]. N-acetyl-L-glutamate transport, no gene assigned. NOTES: added after the Biolog update (PR #149); N-acetyl-L-glutamate_N Source
- N-acetyl-L-glutamate [mitochondrion] => N-acetyl-L-glutamate [cytoplasm]. N-acetyl-L-glutamate transport (reversible), no gene assigned. NOTES: added after the Biolog update (PR #149); N-acetyl-L-glutamate_N Source
- N-acetyl-L-glutamate [cytoplasm] => N-acetyl-L-glutamate [extracellular]. N-acetyl-L-glutamate transport (reversible), no gene assigned. NOTES: added after the Biolog update (PR #149); N-acetyl-L-glutamate_N Source
- H+ [extracellular] + lipoamide [extracellular] => H+ [cytoplasm] + lipoamide [cytoplasm]. Lipoamide transport via proton symport, no gene assigned. NOTES: added after the Biolog update (PR #149); seed:rxn12577;lipoamide_S Source
- H+ [cytoplasm] + lipoamide [cytoplasm] => H+ [extracellular] + lipoamide [extracellular]. Lipoamide transport via proton symport (reversible), no gene assigned. NOTES: added after the Biolog update (PR #149); seed:rxn12577;lipoamide_S Source
- acetoacetate [extracellular] => acetoacetate [cytoplasm]. Acetoacetate transport via diffusion, encoded by A0A0L8RCH2_SACEU or A0A0L8RH59_SACEU. NOTES: added after the Biolog update (PR #149); rhea:29751;acetoacetate_C Source
- acetoacetate [cytoplasm] => acetoacetate [extracellular]. Acetoacetate transport via diffusion (reversible), encoded by A0A0L8RCH2_SACEU or A0A0L8RH59_SACEU. NOTES: added after the Biolog update (PR #149); rhea:29751;acetoacetate_C Source
- H2O + trans-2,cis-9-octadecadienoyl-CoA => CoA + H+ + (9Z,12Z)-octadecadienoate in the cytoplasm. palmitoyl-CoA hydrolase (EC 3.1.2.-, 3.1.2.2), no gene assigned. NOTES: metabolites observed in metabolomics data (PR #156)
- ATP + CoA + (9Z,12Z)-octadecadienoate => AMP + diphosphate + trans-2,cis-9-octadecadienoyl-CoA in the cytoplasm. long-chain-fatty-acid---CoA ligase (EC 6.2.1.3), no gene assigned. NOTES: metabolites observed in metabolomics data (PR #156)
- H+ [extracellular] + Ca(2+) [extracellular] => H+ [cytoplasm] + Ca(2+) [cytoplasm]. Ca(2+) transport, encoded by A0A0L8RHX2_SACEU. NOTES:added for BiomassUpdate (PR #174)
- H+ [cytoplasm] + Ca(2+) [cytoplasm] => H+ [extracellular] + Ca(2+) [extracellular]. Ca(2+) transport (reversible), encoded by A0A0L8RHX2_SACEU. NOTES:added for BiomassUpdate (PR #174)
- H+ [extracellular] + Cu2(+) [extracellular] => H+ [cytoplasm] + Cu2(+) [cytoplasm]. Cu2(+) transport, encoded by A0A0L8RHX2_SACEU. NOTES:added for BiomassUpdate (PR #174)
- H+ [cytoplasm] + Cu2(+) [cytoplasm] => H+ [extracellular] + Cu2(+) [extracellular]. Cu2(+) transport (reversible), encoded by A0A0L8RHX2_SACEU. NOTES:added for BiomassUpdate (PR #174)
- 3-(4-hydroxyphenyl)pyruvate [cytoplasm] + H+ [cytoplasm] => 3-(4-hydroxyphenyl)pyruvate [peroxisome] + H+ [peroxisome]. 3-(4-hydroxyphenyl)pyruvate transport, no gene assigned. NOTES: added after Gapfilling (PR #185); MNXR94845
- 3-(4-hydroxyphenyl)pyruvate [peroxisome] + H+ [peroxisome] => 3-(4-hydroxyphenyl)pyruvate [cytoplasm] + H+ [cytoplasm]. 3-(4-hydroxyphenyl)pyruvate transport (reversible), no gene assigned. NOTES: added after Gapfilling (PR #185); MNXR94845
- H+ [cytoplasm] + erythritol [cytoplasm] => H+ [extracellular] + erythritol [extracellular]. TRANS-RXNAVI-26524.ce.brachyexp.ERYTHRITOL_ERYTHRITOL, no gene assigned. NOTES: added after Gapfilling;
- H+ [extracellular] + erythritol [extracellular] => H+ [cytoplasm] + erythritol [cytoplasm]. TRANS-RXNAVI-26524.ce.brachyexp.ERYTHRITOL_ERYTHRITOL (reversible), no gene assigned. NOTES: added after Gapfilling;
- H+ [cytoplasm] + propane-1,2-diol [cytoplasm] => H+ [extracellular] + propane-1,2-diol [extracellular]. Propane-1,2-diol transport via proton symport, no gene assigned. NOTES: added after Gapfilling;
- H+ [extracellular] + propane-1,2-diol [extracellular] => H+ [cytoplasm] + propane-1,2-diol [cytoplasm]. Propane-1,2-diol transport via proton symport (reversible), no gene assigned. NOTES: added after Gapfilling;
- beta-cellobiose [cytoplasm] => beta-cellobiose [extracellular]. MNXR96760, no gene assigned. NOTES: added after Gapfilling;
- beta-cellobiose [extracellular] => beta-cellobiose [cytoplasm]. MNXR96760 (reversible), no gene assigned. NOTES: added after Gapfilling;
- H+ [cytoplasm] + lactose [cytoplasm] => H+ [extracellular] + lactose [extracellular]. TRANS-RXN-24.cp, no gene assigned. NOTES: added after Gapfilling;
- H+ [extracellular] + lactose [extracellular] => H+ [cytoplasm] + lactose [cytoplasm]. TRANS-RXN-24.cp (reversible), no gene assigned. NOTES: added after Gapfilling;
- H+ + NADPH + 2-dehydro-D-gluconate => NADP(+) + D-gluconate in the cytoplasm. D-gluconate:NADP+ 2-oxidoreductase (EC 1.1.1.215), no gene assigned. NOTES: added after Gapfilling;
- H+ [cytoplasm] + 2-dehydro-D-gluconate [cytoplasm] => H+ [extracellular] + 2-dehydro-D-gluconate [extracellular]. 2-ketogluconate transporter, no gene assigned. NOTES: added after Gapfilling;
- H+ [extracellular] + 2-dehydro-D-gluconate [extracellular] => H+ [cytoplasm] + 2-dehydro-D-gluconate [cytoplasm]. 2-ketogluconate transporter (reversible), no gene assigned. NOTES: added after Gapfilling;
- NAD + galactitol => H+ + NADH + L-xylo-3-hexulose in the cytoplasm. MNXR117337 (EC 1.1.1.12), encoded by A0A0L8RHV1_SACEU. NOTES: added after Gapfilling;
- H+ + NADH + L-xylo-3-hexulose => NAD + galactitol in the cytoplasm. MNXR117337 (reversible) (EC 1.1.1.12), encoded by A0A0L8RHV1_SACEU. NOTES: added after Gapfilling;